Clusters of the STRING functional association network
Organism: Glycine max

Mixed, incl. Mitochondrial ribosome, and Ribosomal protein L24: A0A0R0FF68, A0A0R0G495, A0A0R0GFL9, A0A0R0HY79, LOC100808184, A0A0R0J624, A0A0R0J9T6, A0A0R0K1Q6, LOC113001441, A0A0R0KWZ9, C6SWA1_SOYBN, C6SZI0_SOYBN, WBb76L15.5, C6T214_SOYBN, C6T5H6_SOYBN, C6TM71_SOYBN, WBb98N11.4, I1JJR9_SOYBN, I1JT46_SOYBN, I1K3I2_SOYBN, I1K7K8_SOYBN, I1KG35_SOYBN, I1KN28_SOYBN, I1KRX4_SOYBN, I1KXC0_SOYBN, I1KZH9_SOYBN, I1KZK6_SOYBN, I1L164_SOYBN, I1L3J2_SOYBN, I1L8T6_SOYBN, I1LBM1_SOYBN, I1LZ27_SOYBN, I1M682_SOYBN, I1MCS2_SOYBN, I1MGV3_SOYBN, I1MKP1_SOYBN, I1MQP7_SOYBN, I1MRE9_SOYBN, I1MWP1_SOYBN, I1N127_SOYBN, I1N453_SOYBN, I1NEA9_SOYBN, I1NIQ8_SOYBN, K7LY91_SOYBN, K7M3S8_SOYBN, K7M4L7_SOYBN, K7MDM5_SOYBN, K7MS33_SOYBN, K7MVJ6_SOYBN, K7MVL1_SOYBN, rps4, rps3, rps3-2
Mixed, incl. Response to ozone, and K-box region: MYB180, I1NCK2_SOYBN, K7L5A0_SOYBN, MYB93, SNAC41
Mixed, incl. Double-stranded telomeric DNA binding, and Transcription factor IBH1-like, bHLH domain: A0A0K2CTE4, NAC4, A0A0R0FWT6, A0A0R0KP29, I1J9F3_SOYBN, I1K416_SOYBN, I1LH56_SOYBN, I1M0Y0_SOYBN, BZIP119, I1NHA0_SOYBN
Mixed, incl. Transcription factor IBH1-like, bHLH domain, and RING finger protein Unkempt-like: A0A0K2CTE4, NAC4, I1M0Y0_SOYBN, BZIP119, I1NHA0_SOYBN
Double-stranded telomeric DNA binding, and Ethylene-responsive transcription factor: A0A0R0FWT6, A0A0R0KP29, I1J9F3_SOYBN, I1K416_SOYBN, I1LH56_SOYBN
Mixed, incl. Serine incorporator (Serinc), and ATP-dependent protease La (LON) substrate-binding domain: NAC21, A0A0R0G822, A0A0R0H7D4, A0A0R0KFB1, LOC100797798, NAC26, LOC100816848, C6T7Z4_SOYBN, I1J7R8_SOYBN, LBD3, LBD4, LBD5, NAC012, I1JKU2_SOYBN, I1JWT8_SOYBN, I1KCU2_SOYBN, I1KCV7_SOYBN, I1KIT1_SOYBN, I1KMG7_SOYBN, I1KZ87_SOYBN, I1L0T4_SOYBN, I1LC78_SOYBN, I1LIU2_SOYBN, I1LSS4_SOYBN, I1M155_SOYBN, I1M8G0_SOYBN, I1MTD2_SOYBN, I1MXU2_SOYBN, I1N293_SOYBN, I1N660_SOYBN, I1NEJ3_SOYBN, K7KBM6_SOYBN, LBD13, K7KRM5_SOYBN, K7L4U1_SOYBN, K7LKJ0_SOYBN, K7LP91_SOYBN, K7LX39_SOYBN, K7M5H5_SOYBN, K7MAP9_SOYBN, K7MCQ5_SOYBN, K7MMI2_SOYBN, K7N1N4_SOYBN
Mixed, incl. Serine incorporator (Serinc), and Phosphatidate cytidylyltransferase: NAC21, A0A0R0G822, NAC26, LOC100816848, I1J7R8_SOYBN, LBD3, LBD4, LBD5, NAC012, I1JKU2_SOYBN, I1JWT8_SOYBN, I1KCU2_SOYBN, I1KMG7_SOYBN, I1KZ87_SOYBN, I1L0T4_SOYBN, I1LC78_SOYBN, I1M8G0_SOYBN, I1MTD2_SOYBN, I1MXU2_SOYBN, I1N293_SOYBN, I1N660_SOYBN, I1NEJ3_SOYBN, K7KBM6_SOYBN, LBD13, K7KRM5_SOYBN, K7L4U1_SOYBN, K7LKJ0_SOYBN, K7LP91_SOYBN, K7LX39_SOYBN, K7M5H5_SOYBN, K7MCQ5_SOYBN, K7MMI2_SOYBN, K7N1N4_SOYBN
Mixed, incl. Serine incorporator (Serinc), and Phosphatidate cytidylyltransferase: A0A0R0G822, NAC26, LOC100816848, I1J7R8_SOYBN, I1JKU2_SOYBN, I1JWT8_SOYBN, I1KCU2_SOYBN, I1KMG7_SOYBN, I1KZ87_SOYBN, I1L0T4_SOYBN, I1LC78_SOYBN, I1M8G0_SOYBN, I1MTD2_SOYBN, I1MXU2_SOYBN, I1N293_SOYBN, I1NEJ3_SOYBN, K7KRM5_SOYBN, K7L4U1_SOYBN, K7LKJ0_SOYBN, K7LP91_SOYBN, K7LX39_SOYBN, K7M5H5_SOYBN, K7N1N4_SOYBN
Mixed, incl. Serine incorporator (Serinc), and Phosphatidate cytidylyltransferase: A0A0R0G822, NAC26, I1J7R8_SOYBN, I1JKU2_SOYBN, I1JWT8_SOYBN, I1KCU2_SOYBN, I1KMG7_SOYBN, I1KZ87_SOYBN, I1LC78_SOYBN, I1MTD2_SOYBN, I1MXU2_SOYBN, I1N293_SOYBN, I1NEJ3_SOYBN, K7KRM5_SOYBN, K7LKJ0_SOYBN, K7LP91_SOYBN, K7LX39_SOYBN
Mixed, incl. Mitochondrial ribosome, and Ribosomal protein L24: A0A0R0G495, A0A0R0GFL9, A0A0R0HY79, LOC100808184, A0A0R0J624, A0A0R0J9T6, A0A0R0K1Q6, LOC113001441, A0A0R0KWZ9, C6SWA1_SOYBN, C6SZI0_SOYBN, WBb76L15.5, C6T214_SOYBN, C6T5H6_SOYBN, C6TM71_SOYBN, WBb98N11.4, I1JJR9_SOYBN, I1JT46_SOYBN, I1K3I2_SOYBN, I1K7K8_SOYBN, I1KG35_SOYBN, I1KN28_SOYBN, I1KRX4_SOYBN, I1KXC0_SOYBN, I1KZH9_SOYBN, I1KZK6_SOYBN, I1L164_SOYBN, I1L3J2_SOYBN, I1LBM1_SOYBN, I1M682_SOYBN, I1MCS2_SOYBN, I1MGV3_SOYBN, I1MKP1_SOYBN, I1MQP7_SOYBN, I1MRE9_SOYBN, I1MWP1_SOYBN, I1N127_SOYBN, I1N453_SOYBN, I1NIQ8_SOYBN, K7M3S8_SOYBN, K7M4L7_SOYBN, K7MDM5_SOYBN, K7MS33_SOYBN, K7MVJ6_SOYBN, K7MVL1_SOYBN, rps4, rps3, rps3-2
Mixed, incl. PCH1, and Serine incorporator (Serinc): I1KCU2_SOYBN, I1MTD2_SOYBN, I1MXU2_SOYBN, I1N293_SOYBN, K7LP91_SOYBN
Mixed, incl. Phosphatidate cytidylyltransferase, and Serine incorporator (Serinc): A0A0R0G822, I1J7R8_SOYBN, I1JKU2_SOYBN, I1JWT8_SOYBN, I1KMG7_SOYBN, I1KZ87_SOYBN, I1LC78_SOYBN, I1NEJ3_SOYBN
Mostly uncharacterized, incl. 39S ribosomal protein L53/MRP-L53, and Ribosomal protein MRP10, mitochondrial: A0A0R0G495, LOC100808184, A0A0R0J9T6, A0A0R0K1Q6, LOC113001441, C6SWA1_SOYBN, C6SZI0_SOYBN, C6T214_SOYBN, C6T5H6_SOYBN, C6TM71_SOYBN, I1JJR9_SOYBN, I1JT46_SOYBN, I1K3I2_SOYBN, I1K7K8_SOYBN, I1KG35_SOYBN, I1KN28_SOYBN, I1KRX4_SOYBN, I1KXC0_SOYBN, I1KZH9_SOYBN, I1KZK6_SOYBN, I1L164_SOYBN, I1L3J2_SOYBN, I1LBM1_SOYBN, I1M682_SOYBN, I1MCS2_SOYBN, I1MGV3_SOYBN, I1MRE9_SOYBN, I1N453_SOYBN, I1NIQ8_SOYBN, K7M3S8_SOYBN, K7MS33_SOYBN, K7MVJ6_SOYBN, K7MVL1_SOYBN, rps4
Mixed, incl. Ribosomal protein S11, and Ribosomal L18 of archaea, bacteria, mitoch. and chloroplast: A0A0R0G495, LOC100808184, A0A0R0J9T6, C6SWA1_SOYBN, I1JJR9_SOYBN, I1JT46_SOYBN, I1KN28_SOYBN, I1KRX4_SOYBN, I1KXC0_SOYBN, I1KZH9_SOYBN, I1KZK6_SOYBN, I1L3J2_SOYBN, I1LBM1_SOYBN, I1M682_SOYBN, I1MCS2_SOYBN, I1MGV3_SOYBN, I1NIQ8_SOYBN, K7M3S8_SOYBN, K7MS33_SOYBN
Mixed, incl. Alpha,alpha-trehalose-phosphate synthase, and Lateral organ boundaries, LOB: NAC21, LBD3, LBD4, LBD5, NAC012, I1N660_SOYBN, K7KBM6_SOYBN, LBD13, K7MCQ5_SOYBN, K7MMI2_SOYBN
Mixed, incl. Alpha,alpha-trehalose-phosphate synthase, and G-box binding factor 1-like, bZIP domain, plant: I1N660_SOYBN, K7KBM6_SOYBN, LBD13, K7MCQ5_SOYBN, K7MMI2_SOYBN
Mostly uncharacterized, incl. 39S ribosomal protein L53/MRP-L53, and Ribosomal protein MRP10, mitochondrial: A0A0R0G495, LOC100808184, A0A0R0J9T6, C6SWA1_SOYBN, I1JJR9_SOYBN, I1JT46_SOYBN, I1KRX4_SOYBN, I1KXC0_SOYBN, I1KZH9_SOYBN, I1LBM1_SOYBN, K7M3S8_SOYBN
ATP-dependent protease La (LON) substrate-binding domain , and Response to sodium phosphate: A0A0R0H7D4, A0A0R0KFB1, LOC100797798, I1KCV7_SOYBN, I1M155_SOYBN, K7MAP9_SOYBN
Mixed, incl. 39S ribosomal protein L53/MRP-L53, and 30S ribosomal protein: A0A0R0J9T6, I1JJR9_SOYBN, I1JT46_SOYBN, I1KRX4_SOYBN, I1KZH9_SOYBN
Mixed, incl. Pat1-like, and Endodermal cell fate commitment: A0A0R0GPS2, I1KN51_SOYBN, I1KU42_SOYBN, I1L013_SOYBN, I1LIN3_SOYBN, I1LPE8_SOYBN, I1MFQ0_SOYBN, I1MJ65_SOYBN, I1MQH5_SOYBN, I1MQZ7_SOYBN, K7L787_SOYBN, K7LFY4_SOYBN, K7LGK1_SOYBN, K7MCV1_SOYBN, K7MDX6_SOYBN, K7MNE0_SOYBN, K7MUG9_SOYBN, K7N0K7_SOYBN, HSP17.9-D
Mixed, incl. Endodermal cell fate commitment, and Pat1-like: A0A0R0GPS2, I1KN51_SOYBN, I1KU42_SOYBN, I1L013_SOYBN, I1LIN3_SOYBN, I1LPE8_SOYBN, I1MFQ0_SOYBN, I1MQZ7_SOYBN, K7LGK1_SOYBN, K7MCV1_SOYBN, K7MNE0_SOYBN, K7N0K7_SOYBN, HSP17.9-D
Endodermal cell fate commitment, and Vacuolar protein sorting-associated protein 13: A0A0R0GPS2, I1LIN3_SOYBN, I1LPE8_SOYBN, K7LGK1_SOYBN, K7N0K7_SOYBN
Mixed, incl. Histidine Phosphotransfer domain, and Small heat shock protein: I1KN51_SOYBN, I1L013_SOYBN, I1MFQ0_SOYBN, I1MQZ7_SOYBN, K7MNE0_SOYBN, HSP17.9-D
Pat1-like, and WRKY transcription factor, plant: I1MJ65_SOYBN, K7L787_SOYBN, K7LFY4_SOYBN, K7MDX6_SOYBN, K7MUG9_SOYBN
Mixed, incl. Seed dormancy control, and Regulatory protein NPR: TGA25, A0A0R0FW55, BZIP90, BZIP99, A0A0R0IBM0, BZIP24, A0A0R0L524, A0A368UHW4, B8XQT5_SOYBN, B8XQT7_SOYBN, C6TDV2_SOYBN, BZIP58, C6ZRR6_SOYBN, I1JN50_SOYBN, I1JN61_SOYBN, I1KA28_SOYBN, I1KNI2_SOYBN, BZIP121, BZIP122, I1LYR2_SOYBN, BZIP112, I1M705_SOYBN, I1MAN9_SOYBN, I1MLE6_SOYBN, I1MR19_SOYBN, I1MYW1_SOYBN, I1N0J5_SOYBN, I1N514_SOYBN, I1N7V6_SOYBN, I1NJB9_SOYBN, K7K961_SOYBN, K7K9F0_SOYBN, K7KEP5_SOYBN, GMBZIP30, K7KFZ7_SOYBN, K7KR05_SOYBN, K7LHD6_SOYBN, K7LI97_SOYBN, SOYSTGA, K7LVQ9_SOYBN, K7LWF5_SOYBN, BZIP83, K7M831_SOYBN, Pti1b, Pti1a
Mixed, incl. Seed dormancy control, and Regulatory protein NPR: A0A0R0FW55, BZIP90, BZIP99, A0A0R0IBM0, BZIP24, A0A0R0L524, B8XQT5_SOYBN, B8XQT7_SOYBN, C6TDV2_SOYBN, C6ZRR6_SOYBN, I1JN50_SOYBN, I1JN61_SOYBN, I1KA28_SOYBN, I1KNI2_SOYBN, I1LYR2_SOYBN, I1M705_SOYBN, I1MAN9_SOYBN, I1MR19_SOYBN, I1MYW1_SOYBN, I1N0J5_SOYBN, I1N514_SOYBN, I1NJB9_SOYBN, K7K9F0_SOYBN, K7KEP5_SOYBN, K7KR05_SOYBN, K7LHD6_SOYBN, SOYSTGA, K7LVQ9_SOYBN, BZIP83, Pti1b, Pti1a
Seed dormancy control, and Regulatory protein NPR: BZIP99, A0A0R0IBM0, BZIP24, B8XQT5_SOYBN, B8XQT7_SOYBN, C6TDV2_SOYBN, C6ZRR6_SOYBN, I1JN50_SOYBN, I1JN61_SOYBN, I1KA28_SOYBN, I1LYR2_SOYBN, I1M705_SOYBN, I1MAN9_SOYBN, I1MYW1_SOYBN, I1N0J5_SOYBN, I1NJB9_SOYBN, K7K9F0_SOYBN, K7KEP5_SOYBN, K7KR05_SOYBN, K7LHD6_SOYBN, SOYSTGA, BZIP83
Regulatory protein NPR, and Seed dormancy control: BZIP99, A0A0R0IBM0, BZIP24, B8XQT5_SOYBN, B8XQT7_SOYBN, I1JN50_SOYBN, I1JN61_SOYBN, I1LYR2_SOYBN, I1M705_SOYBN, I1MYW1_SOYBN, I1NJB9_SOYBN, K7K9F0_SOYBN, K7KEP5_SOYBN, K7KR05_SOYBN, K7LHD6_SOYBN, SOYSTGA, BZIP83
Mixed, incl. Regulatory protein NPR, and Regulatory protein NPR5/6: BZIP99, A0A0R0IBM0, B8XQT5_SOYBN, B8XQT7_SOYBN, I1JN50_SOYBN, I1JN61_SOYBN, I1LYR2_SOYBN, I1M705_SOYBN, I1NJB9_SOYBN, K7K9F0_SOYBN, K7KEP5_SOYBN, K7LHD6_SOYBN
Regulatory protein NPR, and Seed dormancy control: BZIP99, A0A0R0IBM0, B8XQT5_SOYBN, B8XQT7_SOYBN, I1JN50_SOYBN, K7KEP5_SOYBN
Seed dormancy control, and Glutaredoxin-like, plant II: A0A0R0FW55, BZIP90, A0A0R0L524, I1N514_SOYBN, K7LVQ9_SOYBN
CCAAT/enhancer-binding protein C/EBP, and Seed dormancy control: TGA25, A0A368UHW4, BZIP121, BZIP122, I1MLE6_SOYBN, I1N7V6_SOYBN, K7K961_SOYBN, GMBZIP30, K7LI97_SOYBN, K7M831_SOYBN
CCAAT/enhancer-binding protein C/EBP, and Seed dormancy control: A0A368UHW4, BZIP121, BZIP122, K7K961_SOYBN, GMBZIP30
Mixed, incl. EDS1, EP domain, and Regulation of systemic acquired resistance: A0A0R0GPX6, A0A0R0GT63, A0A0R0HLJ3, A0A0R0J5U1, A0A0R0JCN7, A0A0R0KI04, A0A0R0KNR6, C6T024_SOYBN, C6T3C7_SOYBN, C6T5J0_SOYBN, C6TLC8_SOYBN, C6TMS9_SOYBN, I1JX17_SOYBN, I1K237_SOYBN, I1KCL6_SOYBN, I1KCL7_SOYBN, I1LB64_SOYBN, WRKY52, I1NBS5_SOYBN, I1NBS6_SOYBN, I1NEW2_SOYBN, K7KLE8_SOYBN, WRKY45, K7KMS0_SOYBN, K7KV97_SOYBN, EDS1-2, K7L0L5_SOYBN, K7L2U4_SOYBN, PAD4, K7L5I7_SOYBN, K7L687_SOYBN, K7LPM8_SOYBN, K7M099_SOYBN, K7M0A8_SOYBN, K7MJ24_SOYBN, K7MKP3_SOYBN, K7MQV3_SOYBN, K7MVX5_SOYBN, K7MYP1_SOYBN
EDS1, EP domain, and Regulation of systemic acquired resistance: A0A0R0GT63, A0A0R0JCN7, A0A0R0KI04, A0A0R0KNR6, C6T024_SOYBN, C6T3C7_SOYBN, C6T5J0_SOYBN, C6TLC8_SOYBN, I1JX17_SOYBN, I1K237_SOYBN, I1KCL6_SOYBN, I1KCL7_SOYBN, I1LB64_SOYBN, I1NBS5_SOYBN, I1NBS6_SOYBN, I1NEW2_SOYBN, K7KLE8_SOYBN, K7KV97_SOYBN, EDS1-2, K7L0L5_SOYBN, PAD4, K7L5I7_SOYBN, K7LPM8_SOYBN, K7M0A8_SOYBN, K7MJ24_SOYBN, K7MVX5_SOYBN, K7MYP1_SOYBN
EDS1, EP domain, and Salicylic acid biosynthetic process: A0A0R0GT63, A0A0R0KNR6, I1JX17_SOYBN, I1K237_SOYBN, I1KCL6_SOYBN, I1KCL7_SOYBN, I1LB64_SOYBN, I1NBS5_SOYBN, I1NBS6_SOYBN, K7KLE8_SOYBN, K7KV97_SOYBN, EDS1-2, K7L0L5_SOYBN, PAD4, K7L5I7_SOYBN, K7MVX5_SOYBN
EDS1, EP domain: A0A0R0GT63, I1JX17_SOYBN, I1KCL6_SOYBN, I1KCL7_SOYBN, I1NBS5_SOYBN, K7KLE8_SOYBN, K7KV97_SOYBN, EDS1-2, PAD4, K7MVX5_SOYBN
EDS1, EP domain: I1KCL6_SOYBN, I1KCL7_SOYBN, K7KLE8_SOYBN, K7KV97_SOYBN, K7MVX5_SOYBN
Mixed, incl. NPR1 interacting, and Glutaredoxin-like, plant II: A0A0R0JCN7, A0A0R0KI04, C6T024_SOYBN, C6T3C7_SOYBN, C6T5J0_SOYBN, C6TLC8_SOYBN, I1NEW2_SOYBN, K7LPM8_SOYBN, K7M0A8_SOYBN, K7MJ24_SOYBN, K7MYP1_SOYBN
NPR1 interacting, and Allergen V5/Tpx-1-related, conserved site: A0A0R0JCN7, A0A0R0KI04, C6T024_SOYBN, C6T5J0_SOYBN, K7M0A8_SOYBN
